Styrene degradation - Bifidobacterium fermentum
KEGG pathway bfk00643
Organism: Bifidobacterium fermentum (Prokaryotes > Bacteria > Actinomycetota > Bifidobacterium)
Derived from the reference map by orthology, which does not show that the pathway is active here.
Class: Metabolism > Xenobiotics biodegradation and metabolism

Reactions:
* Acrylamide => Acrylic acid. Acrylic acid + Ammonia <=> Acrylamide + H2O (R05551, EC 3.5.1.4). Catalysed by amidase: QN062_06605.
* 2-Phenylacetamide => Phenylacetic acid. 2-Phenylacetamide + H2O <=> Phenylacetic acid + Ammonia (R02540, EC 3.5.1.4). Catalysed by amidase: QN062_06605.
